Asparagine biosynthesis in Candidatus Methanomethylophilus alvus Mx-05

Genome GCF_003711245.1 (Thermoplasmatota); 1 of 2 orthologous groups present.

- AsnB, Asparagine synthetase B (glutamine-hydrolyzing) (COG0367; EC 6.3.5.4): BKD89_RS01570 (WP_015504216.1, 316 aa), BKD89_RS05655 (WP_015505033.1, 268 aa)
  L-aspartate + L-glutamine + ATP + H2O = L-asparagine + L-glutamate + AMP + diphosphate + H(+)
Not found in this genome: AsnA (COG2502)
